Glycerophospholipid metabolism in Ligilactobacillus saerimneri 30a

Class: Membrane lipid metabolism. Proteins placed by automatic annotation (unreviewed entries).

Member: glycerol-3-phosphate dehydrogenase [NAD(P)(+)] (EC 1.1.1.94); glycerol-3-phosphate dehydrogenase (NAD(+)) (EC 1.1.1.8). Genes: gpsA (D271_05395, M5J6J4)
  sn-glycerol 3-phosphate + NAD(+) = dihydroxyacetone phosphate + NADH + H(+) [RHEA:11092]
  sn-glycerol 3-phosphate + NADP(+) = dihydroxyacetone phosphate + NADPH + H(+) [RHEA:11096]
